A KEGG organism pathway
Organism: Solanum stenotomum (Eukaryotes > Plants > Eudicots > Nightshade family)
Genes are placed on KEGG's reference pathway by orthology. The organism may not use every step.

Reactions
* Phosphatidylcholine <=> Arachidonate. Phosphatidylcholine + H2O <=> 1-Acyl-sn-glycero-3-phosphocholine + Arachidonate (R01317, EC 3.1.1.4). Catalysed by secretory phospholipase A2: 125877854; TAG lipase / steryl ester hydrolase / phospholipase A2 / LPA acyltransferase: 125864665, 125866119.
* Prostaglandin H2 <=> Prostaglandin E2 (R02265, EC 5.3.99.3). Catalysed by microsomal prostaglandin-E synthase 2: 125854394.
* Prostaglandin E2 => Prostaglandin F2alpha. Prostaglandin F2alpha + NADP+ <=> Prostaglandin E2 + NADPH + H+ (R02581, EC 1.1.1.184, 1.1.1.189). Catalysed by carbonyl reductase 1: 125859828, 125859839, 125862321, 125872317.
* Leukotriene A4 => Leukotriene B4. Leukotriene A4 + H2O <=> Leukotriene B4 (R03057, EC 3.3.2.6). Catalysed by leukotriene-A4 hydrolase: 125855562.
* Leukotriene C4 => Leukotriene D4. Leukotriene C4 + H2O <=> Leukotriene D4 + L-Glutamate (R09875, EC 3.4.19.14). Catalysed by gamma-glutamyltranspeptidase / glutathione hydrolase / leukotriene-C4 hydrolase: 125861958, 125868235.

Compounds on the reference map, across all species
Phosphatidylcholine; Arachidonate; Prostaglandin H2; Prostaglandin E2; Prostaglandin F2alpha; Prostaglandin D2; Leukotriene A4; Prostaglandin I2; Leukotriene B4; Leukotriene C4; Thromboxane A2; 20-Hydroxyleukotriene E4; 15-OxoETE; (5Z)-11alpha-Hydroxy-9,15-dioxoprostanoate; (5Z,13E)-11alpha-Hydroxy-9,15-dioxoprost-5,13-dienoate; (15S)-15-Hydroxy-5,8,11-cis-13-trans-eicosatetraenoate; (5Z,13E)-9alpha-Hydroxy-11,15-dioxoprosta-5,13-dienoate; 5(S)-HETE; 8(R)-HPETE; (5Z,13E)-6,9alpha-Epoxy-11alpha-hydroxy-15-oxoprosta-5,13-dienoate; 20-OH-Leukotriene B4; 5(S)-HPETE; 12-Keto-leukotriene B4; 20-COOH-Leukotriene B4; Leukotriene D4; Leukotriene E4; Prostaglandin A2; Prostaglandin B2; Prostaglandin C2; Prostaglandin G2; Prostaglandin J2; Delta-12-Prostaglandin J2; 11-epi-Prostaglandin F2alpha; 15-Keto-prostaglandin F2alpha; 6-Keto-prostaglandin F1alpha; 6-Keto-prostaglandin E1; Thromboxane B2; 11-Dehydro-thromboxane B2; 12(S)-HPETE; 15(S)-HPETE; Lipoxin A4; Lipoxin B4; Leukotriene F4; 9,11,15-Trihydroxy-prosta-5,13-dien-1-oic acid; 15-Deoxy-Delta12,14-PGJ2; 5-OxoETE; 20-HETE; 19(S)-HETE; 5,6-EET; 8,9-EET; 11,12-EET; 14,15-EET; 5,6-DHET; 8,9-DHET; 11,12-DHET; 14,15-DHET; 8(S)-HETE; 12(S)-HETE; 16(R)-HETE; 9(S)-HETE; 11(R)-HETE; 15H-11,12-EETA; 11,12,15-THETA; 2,3-Dinor-8-iso prostaglandin F2alpha; 2,3-Dinor-8-iso prostaglandin F1alpha; 12-OxoETE; Hepoxilin A3; Trioxilin A3; Hepoxilin B3; Trioxilin B3; 12(R)-HPETE; 11H-14,15-EETA; 11,14,15-THETA; 5,6-Epoxytetraene; 11(R)-HPETE; 9(S)-HPETE; 12(R)-HETE; 8(S)-HPETE; 8(R)-HETE

The pathway described above: Arachidonic acid metabolism - Solanum stenotomum
KEGG pathway sstn00590
Class: Metabolism > Lipid metabolism

Related pathways
* Linoleic acid metabolism
